Organism: Sorghum bicolor
Source: MapMan bin assignment (PLAZA 5.0)

VAMP7-group component (10):
LOC8076176, LOC8061143, Sobic.001G493600, LOC8084659, LOC8063672, LOC8081813, Sobic.005G155500, LOC8064315, LOC110437112, LOC8072882

YKT6-group component (2):
LOC8062376 LOC8077413

SEC22-group component (2):
- LOC8061184 (25.3 kDa vesicle transport protein)
- LOC110433893 (25.3 kDa vesicle transport protein-like)

MapMan bin: Vesicle trafficking > post-Golgi trafficking > target membrane fusion > membrane fusion complexes > R-type SNARE longin components
Identifier: 22.3.5.1.5
Parent bin: Vesicle trafficking > post-Golgi trafficking > target membrane fusion > membrane fusion complexes
Child terms with annotated genes: Vesicle trafficking > post-Golgi trafficking > target membrane fusion > membrane fusion complexes > R-type SNARE longin components > VAMP7-group component (10); Vesicle trafficking > post-Golgi trafficking > target membrane fusion > membrane fusion complexes > R-type SNARE longin components > YKT6-group component (2); Vesicle trafficking > post-Golgi trafficking > target membrane fusion > membrane fusion complexes > R-type SNARE longin components > SEC22-group component (2)
